Mineral absorption - Panthera leo (lion)
KEGG pathway plez04978
Organism: Panthera leo (lion) (Eukaryotes > Animals > Mammals > Carnivora)
The steps and any description are KEGG's general ones. This genome's genes are matched to them by orthology.
Class: Organismal Systems > Digestive system

Minerals are one of the five fundamental groups of nutrients needed to sustain life. Of the minerals, calcium plays innumerable roles in our bodies, serving as a main component of bone as well as an intracellular messenger in muscle contraction/relaxation, neural networks, the immune system, and endocrine/exocrine cells. Iron, copper, and other metals are required for redox reactions (as cofactors) and for oxygen transport and binding (in hemoglobin and myoglobin). Many enzymes require specific metal atoms to complete their catalytic functions. Animal tissues need moderate quantities of some elements (Ca, P, K, Na, Mg, S, and Cl) and trace amounts of others (Mn, Fe, I, Co, Cr, Cu, Zn, and Se). The minerals are absorbed by either passive or active transport systems through the intestinal mucosa, often using specialized transport proteins, such as ferritin for Fe3+ and vitamin D-induced protein for calcium.

Interactions and regulation (reference wiring, genes placed by orthology)
  Calcitriol binds VDR.
  VDR induces expression of TRPV6, ATP2B2/ATP2B4/ATP2B1 and SLC8A2/SLC8A1/SLC8A3.
  SLC40A1 binds HEPHL1.
  Copper binds ATOX1/122214806 [ATOX1].

Genes
  HMOX1 (122225065): heme oxygenase 1 [K00510; EC 1.14.14.18]
  FTH1 (122200064): ferritin heavy chain [K00522; EC 1.16.3.1]
  122200425: sodium/potassium-transporting ATPase subunit gamma (FXYD domain-containing ion transport regulator 2) [K01538]
  ATP1A3 (122208693): sodium/potassium-transporting ATPase subunit alpha [K01539; EC 7.2.2.13]
  ATP1A4 (122212463): sodium/potassium-transporting ATPase subunit alpha [K01539; EC 7.2.2.13]
  122212464: sodium/potassium-transporting ATPase subunit alpha [K01539; EC 7.2.2.13]
  ATP1A1 (122228510): sodium/potassium-transporting ATPase subunit alpha [K01539; EC 7.2.2.13]
  ATP1B2 (122207138): sodium/potassium-transporting ATPase subunit beta [K01540]
  ATP1B1 (122212221): sodium/potassium-transporting ATPase subunit beta [K01540]
  ATP1B3 (122229487): sodium/potassium-transporting ATPase subunit beta [K01540]
  TRPV6 (122212922): transient receptor potential cation channel subfamily V member 6 [K04975]
  TRPM6 (122204487): transient receptor potential cation channel subfamily M member 6 [K04981; EC 2.7.11.1]
  TRPM7 (122222047): transient receptor potential cation channel subfamily M member 7 [K04982; EC 2.7.11.1]
  CLCN2 (122198886): chloride channel 2 [K05011]
  SLC6A19 (122228598): solute carrier family 6 (neurotransmitter transporter) member 19 [K05334]
  SLC8A2 (122208506): solute carrier family 8 (sodium/calcium exchanger) [K05849]
  SLC8A1 (122216384): solute carrier family 8 (sodium/calcium exchanger) [K05849]
  SLC8A3 (122222882): solute carrier family 8 (sodium/calcium exchanger) [K05849]
  ATP2B2 (122203754): P-type Ca2+ transporter type 2B [K05850; EC 7.2.2.10]
  ATP2B4 (122212384): P-type Ca2+ transporter type 2B [K05850; EC 7.2.2.10]
  ATP2B1 (122224899): P-type Ca2+ transporter type 2B [K05850; EC 7.2.2.10]
  122214806: copper chaperone [K07213]
  ATOX1 (122225981): copper chaperone [K07213]
  122226238: plasma membrane ascorbate-dependent reductase [K08370; EC 7.2.1.3]
  VDR (122224474): vitamin D3 receptor [K08539]
  SLC9A3 (122198725): solute carrier family 9 (sodium/hydrogen exchanger), member 3 [K12040]
  122220740: ferritin light chain-like [K13625]
  122203710: sodium/glucose cotransporter 1-like isoform X1 [K14158]
  SLC46A1 (122206290): MFS transporter, PCFT/HCP family, solute carrier family 46 (folate transporter), member 1 [K14613]
  SLC40A1 (122226378): solute carrier family 40 (iron-regulated transporter), member 1 [K14685]
  SLC31A1 (122204585): solute carrier family 31 (copper transporter), member 1 [K14686]
  SLC30A1 (122211854): solute carrier family 30 (zinc transporter), member 1 [K14688]
  SLC26A9 (122211922): solute carrier family 26 (sulfate anion transporter), member 9 [K14706]
  SLC39A4 (122210952): solute carrier family 39 (zinc transporter), member 4 [K14710]
  HEPHL1 (122200690): hephaestin [K14735; EC 1.16.3.1]
  ATP7B (122201952): P-type Cu+ transporter [K17686; EC 7.2.2.8]
  SLC11A2 (122224548): natural resistance-associated macrophage protein 2 [K21398]
